Carbapenem biosynthesis - Burkholderia pseudomultivorans
KEGG pathway bpsl00332
Organism: Burkholderia pseudomultivorans (Prokaryotes > Bacteria > Betaproteobacteria > Burkholderia)
Genes are placed on KEGG's reference pathway by orthology. The organism may not use every step.
Class: Metabolism > Biosynthesis of other secondary metabolites

Reactions
L-Glutamate => L-Glutamyl 5-phosphate. ATP + L-Glutamate <=> ADP + L-Glutamyl 5-phosphate (R00239, EC 2.7.2.11). Catalysed by glutamate 5-kinase: WS57_20375.
L-Glutamyl 5-phosphate => L-Glutamate 5-semialdehyde. L-Glutamate 5-semialdehyde + Orthophosphate + NADP+ <=> L-Glutamyl 5-phosphate + NADPH + H+ (R03313, EC 1.2.1.41). Catalysed by glutamate-5-semialdehyde dehydrogenase: WS57_20705.
